Organism: Galdieria sulphuraria
Source: MapMan bin assignment (Mercator4 X4, Ensembl Plants 39)

Genes assigned to this bin (1):
- Gasu_47960 (splicing factor 3B subunit 4)

MapMan bin: RNA processing > RNA splicing > U2-type-intron-specific major spliceosome > U2 small nuclear ribonucleoprotein particle (snRNP) > splicing factor 3B complex > SF3B4 component
Identifier: 16.4.1.2.4.4
Parent bin: RNA processing > RNA splicing > U2-type-intron-specific major spliceosome > U2 small nuclear ribonucleoprotein particle (snRNP) > splicing factor 3B complex
